One subsystem of Corynebacterium-Pseudopelargi (paromita98/RECONSTRUCTION-OF-GENOME-SCALE-METABOLIC-MODEL), a genome-scale metabolic model of Corynebacterium pseudopelargi: 25 reactions and 1 gene.

1. Acetyl-CoA:acetyl-CoA C-acetyltransferase, EC 2.3.1.16, 2.3.1.9
   2 Acetyl-CoA <-> CoA + Acetoacetyl-CoA  (cytosol)

2. (S)-3-Hydroxybutanoyl-CoA:NAD+ oxidoreductase, EC 1.1.1.35
   NAD + (S)-3-Hydroxybutyryl-CoA <-> H+ + NADH + Acetoacetyl-CoA  (cytosol)

3. Glycerol:NADP+ oxidoreductase, EC 1.1.1.21, 1.1.1.139
   NADP + Glycerol <-> H+ + NADPH + D-Glyceraldehyde  (cytosol)
   Genes: NZ_CP033898_1_1696358_1695549

4. butanoyl-CoA:acetyl-CoA C-butanoyltransferase, EC 2.3.1.16, 2.3.1.9
   Acetyl-CoA + Butyryl-CoA <-> CoA + 3-Oxohexanoyl-CoA  (cytosol)

5. (S)-Hydroxyhexanoyl-CoA:NAD+ oxidoreductase, EC 1.1.1.35
   NAD + (S)-Hydroxyhexanoyl-CoA <-> H+ + NADH + 3-Oxohexanoyl-CoA  (cytosol)

6. (S)-3-Hydroxybutanoyl-CoA hydro-lyase, EC 4.2.1.150
   (S)-3-Hydroxybutyryl-CoA <-> H2O + Crotonyl-CoA  (cytosol)

7. (3R)-3-Hydroxybutanoyl-CoA hydro-lyase, EC 4.2.1.150
   (R)-3-Hydroxybutanoyl-CoA <-> H2O + Crotonyl-CoA  (cytosol)

8. rxn03874, EC 4.2.1.150
   H2O + H+ + Crotonyl-CoA <-> 3-Hydroxybutanoyl-CoA  (cytosol)

9. (S)-3-Hydroxyhexadecanoyl-CoA:NAD+ oxidoreductase, EC 1.1.1.35
   NAD + (S)-3-Hydroxyhexadecanoyl-CoA <-> H+ + NADH + 3-Oxopalmitoyl-CoA  (cytosol)

10. (S)-3-Hydroxydodecanoyl-CoA:NAD+ oxidoreductase, EC 1.1.1.35
   NAD + (S)-3-Hydroxydodecanoyl-CoA <-> H+ + NADH + 3-Oxododecanoyl-CoA  (cytosol)

11. (S)-Hydroxydecanoyl-CoA:NAD+ oxidoreductase, EC 1.1.1.35
   NAD + (S)-Hydroxydecanoyl-CoA <-> H+ + NADH + 3-Oxodecanoyl-CoA  (cytosol)

12. (S)-Hydroxyoctanoyl-CoA:NAD+ oxidoreductase, EC 1.1.1.35
   NAD + (S)-Hydroxyoctanoyl-CoA <-> H+ + NADH + 3-Oxooctanoyl-CoA  (cytosol)

13. 3alpha,7alpha,24-trihydroxy-5beta-cholestanoyl-CoA:NAD+ oxidoreductase, EC 1.1.1.35
   NAD + 3alpha,7alpha,24-Trihydroxy-5beta-cholestanoyl-CoA <-> H+ + NADH + 3alpha,7alpha-Dihydroxy-5beta-24-oxocholestanoyl-CoA  (cytosol)

14. 3alpha,7alpha,12alpha,24-tetrahydroxy-5beta-cholestanoyl-CoA:NAD+ oxidoreductase, EC 1.1.1.35
   NAD + 3alpha,7alpha,12alpha,24-Tetrahydroxy-5beta-cholestanoyl-CoA <-> H+ + NADH + 3alpha,7alpha,12alpha-Trihydroxy-5beta-24-oxocholestanoyl-CoA  (cytosol)

15. 3alpha,7alpha,12alpha,24-tetrahydroxy-5beta-cholestanoyl-CoA:NAD+ oxidoreductase, EC 1.1.1.35
   NAD + (24R,25R)-3alpha,7alpha,12alpha,24-Tetrahydroxy-5beta-cholestan-26- oyl-CoA <-> H+ + NADH + 3alpha,7alpha,12alpha-Trihydroxy-5beta-24-oxocholestanoyl-CoA  (cytosol)

16. (3S)-3-Hydroxyacyl-CoA:NAD+ oxidoreductase, EC 1.1.1.35
   NAD + (Hydroxymethylphenyl)succinyl-CoA <-> H+ + NADH + Benzoylsuccinyl-CoA  (cytosol)

17. (S)-3-hydroxyacyl-CoA:NAD+ oxidoreductase, EC 1.1.1.35
   H+ + NADH + 3-Oxoadipyl-CoA -> NAD + (3S)-3-Hydroxyadipyl-CoA  (cytosol)

18. (3S)-3-Hydroxyacyl-CoA:NAD+ oxidoreductase, EC 1.1.1.35
   NAD + (S)-3-Hydroxyacyl-CoA <-> H+ + NADH + 3-Oxoacyl-CoA  (cytosol)

19. (S)-3-Hydroxytetradecanoyl-CoA:NAD+ oxidoreductase, EC 1.1.1.35
   H+ + NADH + 3-Oxotetradecanoyl-CoA -> NAD + (S)-3-Hydroxytetradecanoyl-CoA  (cytosol)

20. rxn07680, EC 1.1.1.35
   NAD + 3-Hydroxy-OPC8-CoA <-> H+ + NADH + 3-Oxo-OPC8-CoA  (cytosol)

21. rxn07684, EC 1.1.1.35
   NAD + 3-Hydroxy-OPC6-CoA <-> H+ + NADH + 3-Oxo-OPC6-CoA  (cytosol)

22. rxn07688, EC 1.1.1.35
   NAD + 3-Hydroxy-OPC4-CoA <-> H+ + NADH + 3-Oxo-OPC4-CoA  (cytosol)

23. 3-hydroxy-5-methylhex-4-enoyl-CoA:NAD+ oxidoreductase, EC 1.1.1.35
   NAD + 3-Hydroxy-5-methylhex-4-enoyl-CoA <-> H+ + NADH + 5-Methyl-3-oxo-4-hexenoyl-CoA  (cytosol)

24. 3-hydroxyacyl-CoA dehydrogenase (3-oxooctadecanoyl-CoA), EC 1.1.1.35
   NAD + (S)-3-Hydroxyoctadecanoyl-CoA -> H+ + NADH + 3-Oxostearoyl-CoA  (cytosol)

25. 3-Hydroxy-2-methylpropanoate:NAD+ oxidoreductase, EC 1.1.1.35
   NAD + (2R)-3-hydroxy-2-methylpropanoate <-> H+ + NADH + (2S)-2-methyl-3-oxopropanoate  (cytosol)

Subsystem: pyruvate fermentation to butanol I